Tryptophan metabolism in Rikenella microfusus DSM 15922
Subsystem of AGORA2 Rikenella microfusus DSM 15922, a genome-scale metabolic model of Rikenella microfusus DSM 15922, version 2.01. It holds 9 reactions and 8 genes.

- chorismate + L-glutamine -> anthranilate + L-glutamate + H+ + Pyruvate in the cytosol. anthranilate synthase (EC 4.1.3.27), encoded by RIKMI_RS0111110 and RIKMI_RS0111105.
- anthranilate + 5-Phospho-alpha-D-ribose 1-diphosphate -> Diphosphate + N-(5-Phospho-D-ribosyl)anthranilate in the cytosol. anthranilate phosphoribosyltransferase (EC 2.4.2.18), encoded by trpD.
- N-(5-Phospho-D-ribosyl)anthranilate <-> 1-(2-Carboxyphenylamino)-1-deoxy-D-ribulose 5-phosphate in the cytosol. phosphoribosylanthranilate isomerase (EC 5.3.1.24), encoded by RIKMI_RS0111090.
- 1-(2-Carboxyphenylamino)-1-deoxy-D-ribulose 5-phosphate + H+ -> C-(3-Indolyl)-glycerol 3-phosphate + CO2 + H2O in the cytosol. indole-3-glycerol-phosphate synthase (EC 4.1.1.48), encoded by trpC.
- C-(3-Indolyl)-glycerol 3-phosphate + L-serine -> Glyceraldehyde 3-phosphate + H2O + L-tryptophan in the cytosol. tryptophan synthase (indoleglycerol phosphate) (EC 4.2.1.20), encoded by (trpB or trpB) and trpA.
- C-(3-Indolyl)-glycerol 3-phosphate <-> Glyceraldehyde 3-phosphate + Indole in the cytosol. (1S,2R)-1-C-(indol-3-yl)glycerol 3-phosphate (EC 4.2.1.20), encoded by trpA and (trpB or trpB).
- Indole + L-serine -> H2O + L-tryptophan in the cytosol. tryptophan synthase (indole) (EC 4.2.1.122, 4.2.1.20), encoded by (trpB or trpB) and trpA.
- H2O + L-tryptophan -> Indole + Ammonium + Pyruvate in the cytosol. Tryptophanase (L-tryptophan) irreversible, encoded by RIKMI_RS0104140.
- chorismate + Ammonium -> anthranilate + H2O + H+ + Pyruvate in the cytosol. anthranilate synthase 2 (EC 4.1.3.27), encoded by RIKMI_RS0111105 and RIKMI_RS0111110.